Organism: Actinidia chinensis
Source: MapMan bin assignment (PLAZA 5.0)

Genes assigned to this bin (2):
- Actinidia11433
- Actinidia31349

MapMan bin: Secondary metabolism > phenolics > flavonoid biosynthesis > polyketide/acetate pathway > hydroxyacyl-CoA dehydrogenase (HCD)
Identifier: 9.2.2.1.2
Parent bin: Secondary metabolism > phenolics > flavonoid biosynthesis > polyketide/acetate pathway
